Agmatine biosynthesis in Photorhabdus luminescens

Class: Amine and polyamine biosynthesis. Proteins placed by automatic annotation (unreviewed entries).

Sub-pathway: agmatine from L-arginine
Step 1 of 1: arginine decarboxylase (EC 4.1.1.19). Genes: speA (SAMN02982990_00623, A0A1G5Q063)
  L-arginine + H(+) = agmatine + CO2 [RHEA:17641]
